# RNA processing > RNA surveillance > mRNA deadenylation-dependent decay > mRNA deadenylation > CCR4-NOT complex > scaffold component NOT1

Organism: Glycine max
Source: MapMan bin assignment (PLAZA 5.0)

Genes assigned to this bin (3):
- LOC100803794 (CCR4-NOT transcription complex subunit 1)
- LOC100783935 (CCR4-NOT transcription complex subunit 1)
- LOC100818196 (CCR4-NOT transcription complex subunit 1)

Identifier: 16.4.2.1.2.3
Parent bin: RNA processing > RNA surveillance > mRNA deadenylation-dependent decay > mRNA deadenylation > CCR4-NOT complex
